Pathway: Ascorbate and aldarate metabolism - Centruroides sculpturatus (bark scorpion)
KEGG pathway cscu00053
Organism: Centruroides sculpturatus (bark scorpion) (Eukaryotes > Animals > other Arthropods > Chelicerates)
Genes are placed on KEGG's reference pathway by orthology. The organism may not use every step.
Class: Metabolism > Carbohydrate metabolism

## Ascorbate biosynthesis, animals, glucose-1P => ascorbate (module M00129, partly present)
(1) D-Glucose 1-phosphate => UDP-glucose. UTP + D-Glucose 1-phosphate <=> Diphosphate + UDP-glucose (R00289, EC 2.7.7.9). Catalysed by UTP--glucose-1-phosphate uridylyltransferase: 111634955, 111637744.
(2) UDP-glucose => UDP-glucuronate. UDP-glucose + H2O + 2 NAD+ <=> UDP-glucuronate + 2 NADH + 2 H+ (R00286, EC 1.1.1.22). Catalysed by UDPglucose 6-dehydrogenase: sgl (111639294).
(3) UDP-glucuronate <=> beta-D-Glucuronoside. Reaction R01383. No gene is listed for this step.
(4) beta-D-Glucuronoside => D-Glucuronate. H2O + beta-D-Glucuronoside <=> D-Glucuronate + Alcohol (R01478, EC 3.2.1.31). Catalysed by beta-glucuronidase: 111623519.
(5) D-Glucuronate <=> L-Gulonate. L-Gulonate + NADP+ <=> D-Glucuronate + NADPH + H+ (R01481, EC 1.1.1.2). Catalysed by alcohol dehydrogenase (NADP+): 111634554.
(6) L-Gulonate <=> L-Gulono-1,4-lactone. Reaction R02933. No gene is listed for this step.
(7) L-Gulono-1,4-lactone => Ascorbate. L-Gulono-1,4-lactone + Oxygen <=> L-xylo-Hexulonolactone + Hydrogen peroxide (R03184, EC 1.1.3.8). Catalysed by L-gulonolactone oxidase: 111616823, 111631909. Then: Ascorbate <=> L-xylo-Hexulonolactone (R00647). Non-enzymatic. Alternatively: L-Gulono-1,4-lactone + Oxygen <=> Ascorbate + Hydrogen peroxide (R10053, EC 1.1.3.8). Catalysed by L-gulonolactone oxidase: 111616823, 111631909.

## Further reactions
  myo-Inositol => D-Glucuronate. myo-Inositol + Oxygen <=> D-Glucuronate + H2O (R01184, EC 1.13.99.1). Catalysed by inositol oxygenase: 111616730, 111631962, 111639424.
  D-Glucuronolactone <=> D-Glucarate. D-Glucuronolactone + NAD+ + 2 H2O <=> D-Glucarate + NADH + H+ (R02957, EC 1.2.1.3). Catalysed by aldehyde dehydrogenase (NAD+): 111617671, 111633513, Aldh (111635511), 111636980; aldehyde dehydrogenase family 9 member A1: 111642601; aldehyde dehydrogenase family 7 member A1: 111632173, 111632185.
  2,5-Dioxopentanoate <=> 2-Oxoglutarate. 2,5-Dioxopentanoate + NADP+ + H2O <=> 2-Oxoglutarate + NADPH + H+ (R00264, EC 1.2.1.3). Catalysed by aldehyde dehydrogenase (NAD+): 111617671, 111633513, Aldh, 111636980.
